A KEGG organism pathway
Organism: Janthinobacterium aestuarii (Prokaryotes > Bacteria > Betaproteobacteria > Janthinobacterium)
Projected from a reference pathway through KEGG orthologs, so not all of it need apply to this organism.
Only part of this genome's gene assignments is listed here.

## Genes
  ligA (OPV09_13230): DNA ligase (NAD+) [K01972; EC 6.5.1.2]
  dnaG (OPV09_25080): DNA primase [K02316; EC 2.7.7.101]
  polA (OPV09_05430): DNA polymerase I [K02335; EC 2.7.7.7]
  dnaE (OPV09_24905): DNA polymerase III subunit alpha [K02337; EC 2.7.7.7]
  dnaN (OPV09_00010): DNA polymerase III subunit beta [K02338; EC 2.7.7.7]
  holA (OPV09_27560): DNA polymerase III subunit delta [K02340; EC 2.7.7.7]
  OPV09_14560: 3'-5' exonuclease [K02342; EC 2.7.7.7]
  dnaQ (OPV09_17785): DNA polymerase III subunit epsilon [K02342; EC 2.7.7.7]
  dnaX (OPV09_09380): DNA polymerase III subunit gamma/tau [K02343; EC 2.7.7.7]
  ssb (OPV09_00230): single-strand DNA-binding protein [K03111]
  rnhA (OPV09_17790): ribonuclease HI [K03469; EC 3.1.26.4]
  rnhB (OPV09_13335): ribonuclease HII [K03470; EC 3.1.26.4]

Name of this pathway: DNA replication - Janthinobacterium aestuarii
KEGG pathway jae03030
Class: Genetic Information Processing > Replication and repair

A complex network of interacting proteins and enzymes is required for DNA replication. Generally, DNA replication follows a multistep enzymatic pathway. At the DNA replication fork, a DNA helicase (DnaB or MCM complex) precedes the DNA synthetic machinery and unwinds the duplex parental DNA in cooperation with the SSB or RPA. On the leading strand, replication occurs continuously in a 5 to 3 direction, whereas on the lagging strand, DNA replication occurs discontinuously by synthesis and joining of short Okazaki fragments. In prokaryotes, the leading strand replication apparatus consists of a DNA polymerase (pol III core), a sliding clamp (beta), and a clamp loader (gamma delta complex). The DNA primase (DnaG) is needed to form RNA primers. Normally, during replication of the lagging-strand DNA template, an RNA primer is removed either by an RNase H or by the 5 to 3 exonuclease activity of DNA pol I, and the DNA ligase joins the Okazaki fragments. In eukaryotes, three DNA polymerases (alpha, delta, and epsilon) have been identified. DNA primase forms a permanent complex with DNA polymerase alpha. PCNA and RFC function as a clamp and a clamp loader. FEN 1 and RNase H1 remove the RNA from the Okazaki fragments and DNA ligase I joins the DNA.
